MapMan bin: Carbohydrate metabolism > sucrose metabolism > biosynthesis > cytosolic phosphoglucose isomerase
Species: Lotus japonicus
Database: MapMan bin assignment (MapMan store resource 543)
Identifier: 3.1.2.4
Parent bin: Carbohydrate metabolism > sucrose metabolism > biosynthesis

Genes assigned to this bin (1):
- lotjagi1g1v0274300
